Vancomycin resistance - Corynebacterium kalinowskii
KEGG pathway ckw01502
Organism: Corynebacterium kalinowskii (Prokaryotes > Bacteria > Actinomycetota > Corynebacterium)
Derived from the reference map by orthology, which does not show that the pathway is active here.
Class: Human Diseases > Drug resistance: antimicrobial

[Genes]
  mraY (CKALI_04195): Phospho-N-acetylmuramoyl-pentapeptide-transferase [K01000; EC 2.7.8.13]
  alr (CKALI_09835): Alanine racemase [K01775; EC 5.1.1.1]
  ddl (CKALI_04950): D-alanine--D-alanine ligase [K01921; EC 6.3.2.4]
  murF (CKALI_04190): UDP-N-acetylmuramoyl-tripeptide--D-alanyl-D-alanine ligase [K01929; EC 6.3.2.10]
  murG (CKALI_04210): UDP-N-acetylglucosamine--N-acetylmuramyl-(pentapeptide) pyrophosphoryl-undecaprenol N-acetylglucosamine transferase [K02563; EC 2.4.1.227]
